Protein biosynthesis > mRNA quality control > Exon Junction complex (EJC) > core components > helicase component eIF4A3
Amborella trichopoda, MapMan bin assignment (PLAZA 5.0)

Identifier: 17.3.1.1.1
Parent bin: Protein biosynthesis > mRNA quality control > Exon Junction complex (EJC) > core components

Genes assigned to this bin (1):
- ATR0618G435
